Thymidylate biosynthesis in Sulfuracidifex tepidarius IC-007

Genome GCF_008326385.1 (Crenarchaeota); 3 of 7 orthologous groups present.

- Dcd, dCTP deaminase (COG0717; EC 3.5.4.13): F1551_RS08410 (WP_054844854.1, 172 aa)
- ThyX, Thymidylate synthase, FAD-dependent (COG1351; EC 2.1.1.148): F1551_RS06825 (WP_054845066.1, 253 aa)
- Tmk, Thymidylate kinase (COG0125; EC 2.7.4.9): F1551_RS04180 (WP_054846465.1, 212 aa), F1551_RS04185 (WP_149528432.1, 218 aa), F1551_RS05275 (WP_054845623.1, 187 aa)
Not found in this genome: NrdD (COG1328), Dut (COG0756), Dut2 (COG4508), ThyA (COG0207)
